Organism: Chryseobacterium soli. Proteins placed by automatic annotation (unreviewed entries).

Sub-pathway: 7,8-dihydroneopterin triphosphate from GTP
Step 1 of 1: GTP cyclohydrolase I (EC 3.5.4.16). Genes: folE (IW15_15485, A0A086A4J4)
  GTP + H2O = 7,8-dihydroneopterin 3'-triphosphate + formate + H(+) [RHEA:17473]

Pathway: 7,8-dihydroneopterin triphosphate biosynthesis (cofactor biosynthesis) in Chryseobacterium soli.
